L-leucine biosynthesis

Organism: Synechococcus elongatus PCC 7942
Source: SynelCyc 26.5
This pathway was predicted computationally in this organism.

Steps:
1. 3-methyl-2-oxobutanoate + acetyl-CoA + H2O => H+ + (2S)-2-isopropylmalate + coenzyme A (EC 2.3.3.13; 2-ISOPROPYLMALATESYN-RXN)
   enzyme: 2-isopropylmalate synthase, encoded by leuA2 (SYNPCC7942_1410), leuA1 (SYNPCC7942_0428)
2. (2S)-2-isopropylmalate => 2-isopropylmaleate + H2O (EC 4.2.1.33; 3-ISOPROPYLMALISOM-RXN)
   enzyme: isopropylmalate dehydratase, encoded by leuD (SYNPCC7942_2548) + leuC (SYNPCC7942_1898)
3. 2-isopropylmaleate + H2O => (2R,3S)-3-isopropylmalate (EC 4.2.1.33; RXN-8991)
   enzyme: 3-isopropylmalate dehydratase, small subunit, encoded by leuD (SYNPCC7942_2548) + leuC (SYNPCC7942_1898)
4. (2R,3S)-3-isopropylmalate + NAD+ => (2S)-2-isopropyl-3-oxosuccinate + NADH + H+ (EC 1.1.1.85; 3-ISOPROPYLMALDEHYDROG-RXN)
   enzyme: 3-isopropylmalate dehydrogenase, encoded by leuB (SYNPCC7942_1505); located in cytosol
5. H+ + (2S)-2-isopropyl-3-oxosuccinate => 4-methyl-2-oxopentanoate + CO2 (RXN-7800; spontaneous)
   part of the overall reaction (2R,3S)-3-isopropylmalate + NAD+ <=> 4-methyl-2-oxopentanoate + CO2 + NADH
   enzyme: 3-isopropylmalate dehydrogenase, encoded by leuB (SYNPCC7942_1505); located in cytosol
6. L-glutamate + 4-methyl-2-oxopentanoate => L-leucine + 2-oxoglutarate (EC 2.6.1.6, 2.6.1.42; BRANCHED-CHAINAMINOTRANSFERLEU-RXN)
   enzyme: branched-chain amino acid aminotransferase, encoded by ilvE (SYNPCC7942_1029)
   enzyme: probable branched-chain amino acid aminotransferase, encoded by pabC (SYNPCC7942_1335)

Genes (7): leuA2, leuA1, leuD, leuC, leuB, ilvE, pabC

Identifier: LEUSYN-PWY
Pathway class: L-leucine Biosynthesis
Part of: superpathway of branched amino acid biosynthesis
Linked pathways: 3-methyl-2-oxobutanoate -> L-valine biosynthesis
Evidence: computational
